L-methionine biosynthesis via de novo pathway in Microvirgula aerodenitrificans

Class: Amino-acid biosynthesis. Proteins placed by automatic annotation (unreviewed entries).

Sub-pathway: L-homoserine from L-aspartate
Step 1 of 3: aspartate kinase (EC 2.7.2.4). Genes: DAI18_11920 (A0A2S0PBL4)
  L-aspartate + ATP = 4-phospho-L-aspartate + ADP [RHEA:23776]
Step 2 of 3: aspartate-semialdehyde dehydrogenase (EC 1.2.1.11). Genes: asd (DAI18_13595, A0A2S0PFD3)
  L-aspartate 4-semialdehyde + phosphate + NADP(+) = 4-phospho-L-aspartate + NADPH + H(+) [RHEA:24284]

Sub-pathway: O-succinyl-L-homoserine from L-homoserine
Step 1 of 1: homoserine O-succinyltransferase (EC 2.3.1.46). Genes: metXS (DAI18_08530, A0A2S0P9K6)
  L-homoserine + succinyl-CoA = O-succinyl-L-homoserine + CoA [RHEA:22008]

Sub-pathway: L-homocysteine from O-succinyl-L-homoserine
Step 1 of 1. Genes: metZ (DAI18_15075, A0A2S0PCW3)
  O-succinyl-L-homoserine + hydrogen sulfide = L-homocysteine + succinate [RHEA:27826]

Sub-pathway: L-methionine from L-homocysteine (MetE route)
Step 1 of 1: 5-methyltetrahydropteroyltriglutamate--homocysteine S-methyltransferase (EC 2.1.1.14). Genes: metE (DAI18_15895, A0A2S0PDL6)
  5-methyltetrahydropteroyltri-L-glutamate + L-homocysteine = tetrahydropteroyltri-L-glutamate + L-methionine [RHEA:21196]

Sub-pathway: L-methionine from L-homocysteine (MetH route)
Step 1 of 1: methionine synthase (EC 2.1.1.13). Genes: DAI18_06010 (A0A2S0P8D5)
  (6S)-5-methyl-5,6,7,8-tetrahydrofolate + L-homocysteine = (6S)-5,6,7,8-tetrahydrofolate + L-methionine [RHEA:11172]

Not placed at a step:
Other members. Genes: DAI18_03780 (A0A2S0P7C4)
